Pathway: Nitrogen metabolism - Bartonella sp. 1-1C
KEGG pathway baro00910
Organism: Bartonella sp. 1-1C (Prokaryotes > Bacteria > Alphaproteobacteria > Bartonella)
Derived from the reference map by orthology, which does not show that the pathway is active here.
Class: Metabolism > Energy metabolism

The biological process of the nitrogen cycle is a complex interplay among different microorganisms catalyzing different reactions, where nitrogen is found in various oxidation states ranging from +5 in nitrate to -3 in ammonia. The core nitrogen cycle involves four reduction pathways and two oxidation pathways. Nitrogen fixation is the process of reducing atmospheric molecular nitrogen to ammonia, a biologically useful reduced form incorporated into amino acids and other vital compounds. The ability of fixing atmospheric nitrogen by the nitrogenase enzyme complex is present in restricted prokaryotes (diazotrophs). The other reduction pathways are assimilatory nitrate reduction and dissimilatory nitrate reduction both for conversion to ammonia, and denitrification. Denitrification is a respiration in which nitrate or nitrite is reduced as a terminal electron acceptor under low oxygen or anoxic conditions, producing gaseous nitrogen compounds (N2, NO and N2O) to the atmosphere. The two oxidation pathways are nitrification and anaerobic ammonium oxidation (anammox). Nitrification is the oxidation of ammonia (NH3) with oxygen into nitrite followed by the oxidation of nitrite into nitrate. The first step is performed by ammonia-oxidizing microorganisms (e.g., Nitrosomonas and Nitrosococcus) and the second step by nitrite-oxidizing microorganisms (e.g., Nitrobacter). Anammox is a biochemical process of oxidizing ammonium (NH4+) into dinitrogen gas (N2) using nitrite as an electron acceptor. It occurs in the anammoxosome, a membrane bound compartment inside the cytoplasm, of anammox bacteria (e.g., Planctomycetes).

## Reactions
* Ammonia => L-Glutamine. ATP + L-Glutamate + Ammonia <=> ADP + Orthophosphate + L-Glutamine (R00253, EC 6.3.1.2). Catalysed by glutamine synthetase: B11Cv2_001340, B11Cv2_007070.
* L-Glutamate <=> Ammonia. L-Glutamate + NAD+ + H2O <=> 2-Oxoglutarate + Ammonia + NADH + H+ (R00243, EC 1.4.1.2). Catalysed by glutamate dehydrogenase: B11Cv2_012490.
* CO2 => HCO3-. HCO3- + H+ <=> CO2 + H2O (R10092, EC 4.2.1.1). Catalysed by carbonic anhydrase: B11Cv2_012480.
